Agmatine biosynthesis in Chroococcidiopsis thermalis PCC 7203

Class: Amine and polyamine biosynthesis. Proteins placed by automatic annotation (unreviewed entries).

Sub-pathway: agmatine from L-arginine
Step 1 of 1: arginine decarboxylase (EC 4.1.1.19). Genes: speA (Chro_2979, K9U1Z1)
  L-arginine + H(+) = agmatine + CO2 [RHEA:17641]
